Organism: Musa acuminata
Source: MapMan bin assignment (PLAZA 5.0)

Hydrolase (1):
Ma03_g08910

MapMan bin: Phytohormone action > auxin > biosynthesis > indole-3-acetamide (IAM) pathway
Identifier: 11.2.1.2
Parent bin: Phytohormone action > auxin > biosynthesis
Child terms with annotated genes: Phytohormone action > auxin > biosynthesis > indole-3-acetamide (IAM) pathway > indole-3-acetamide hydrolase (1)
